AGORA2 Providencia sneebia DSM 19967: Glycerophospholipid metabolism (part 2 of 2)
Organism: Providencia sneebia DSM 19967
181 reactions and 22 genes.
Reactions are grouped by the subsystem they have in other AGORA2 strains.

- H+ + Phosphatidylserine (14-methyl-hexadecanoyl, anteiso-C17) -> CO2 + Phosphatidylethanolamine (14-methyl-hexadecanoyl, anteiso-C17) in the cytoplasm. anteisoheptadecanoyl-phosphatidylserine decarboxylase (EC 4.1.1.65), encoded by OO7_RS00635.
- Glycerol 3-phosphate + H+ + fa1coa,Iso-C14:0 CoA Isotetradecanoyl-CoA -> 1-isotetradecanoyl-sn-glycerol 3-phosphate (12-methyl-tridecanoyl, iso-C14) + CoA in the cytoplasm. isotetradecanoyl-glycerol-3-phosphate O-acyltransferase (EC 2.3.1.15), encoded by OO7_RS15865 or (OO7_RS10575 and OO7_RS04345).
- 1-isotetradecanoyl-sn-glycerol 3-phosphate (12-methyl-tridecanoyl, iso-C14) + fa1coa,Iso-C14:0 CoA Isotetradecanoyl-CoA -> CoA + H+ + 1,2-diisotetradecanoyl-sn-glycerol 3-phosphate (12-methyl-tridecanoyl, iso-C14) in the cytoplasm. isotetradecanoyl-1-acylglycerol-3-phosphate O-acyltransferase (EC 2.3.1.51), encoded by OO7_RS04435.
- CTP + H+ + 1,2-diisotetradecanoyl-sn-glycerol 3-phosphate (12-methyl-tridecanoyl, iso-C14) -> CDP-1,2-diisotetradecanoylglycerol (12-methyl-tridecanoyl, iso-C14) + Diphosphate in the cytoplasm. isotetradecanoyl-phosphatidate cytidylyltransferase (EC 2.7.7.41), encoded by OO7_RS14170.
- CDP-1,2-diisotetradecanoylglycerol (12-methyl-tridecanoyl, iso-C14) + Glycerol 3-phosphate -> CMP + H+ + Phosphatidylglycerophosphate (12-methyltridecanoyl, iso-C14) in the cytoplasm. isotetradecanoyl-CDPdiacylglycerolsn-glycerol-3-phosphate 3-phosphatidyltransferase (EC 2.7.8.5), encoded by OO7_RS07805.
- H2O + Phosphatidylglycerophosphate (12-methyltridecanoyl, iso-C14) -> Phosphatidylglycerol (12-methyltridecanoyl, iso-C14) + phosphate in the cytoplasm. isotetradecanoyl-Phosphatidylglycerophosphate phosphohydrolase (EC 3.1.3.27), encoded by OO7_RS09535.
- CDP-1,2-diisotetradecanoylglycerol (12-methyl-tridecanoyl, iso-C14) + L-serine -> CMP + H+ + Phosphatidylserine (12-methyl-tridecanoyl, iso-C14) in the cytoplasm. isotetradecanoyl-CDPdiacylglycerol-serine O-phosphatidyltransferase (EC 2.7.8.8), encoded by OO7_RS05640.
- H+ + Phosphatidylserine (12-methyl-tridecanoyl, iso-C14) -> CO2 + Phosphatidylethanolamine (12-methyl-tridecanoyl, iso-C14) in the cytoplasm. isotetradecanoyl-phosphatidylserine decarboxylase (EC 4.1.1.65), encoded by OO7_RS00635.
- Glycerol 3-phosphate + H+ + fa3coa,Iso-C15:0 CoA Isopentadecanoyl-CoA -> 1-isopentadecanoyl-sn-glycerol 3-phosphate (13-methyl-tetradecanoyl, iso-C15) + CoA in the cytoplasm. isopentadecanoyl-glycerol-3-phosphate O-acyltransferase (EC 2.3.1.15), encoded by OO7_RS15865 or (OO7_RS10575 and OO7_RS04345).
- 1-isopentadecanoyl-sn-glycerol 3-phosphate (13-methyl-tetradecanoyl, iso-C15) + fa3coa,Iso-C15:0 CoA Isopentadecanoyl-CoA -> CoA + H+ + 1,2-diisopentadecanoyl-sn-glycerol 3-phosphate (13-methyl-tetradecanoyl, iso-C15) in the cytoplasm. isopentadecanoyl-1-acylglycerol-3-phosphate O-acyltransferase (EC 2.3.1.51), encoded by OO7_RS04435.
- CTP + H+ + 1,2-diisopentadecanoyl-sn-glycerol 3-phosphate (13-methyl-tetradecanoyl, iso-C15) -> CDP-1,2-diisopentadecanoylglycerol (13-methyl-tetradecanoyl, iso-C15) + Diphosphate in the cytoplasm. isopentadecanoyl-phosphatidate cytidylyltransferase (EC 2.7.7.41), encoded by OO7_RS14170.
- CDP-1,2-diisopentadecanoylglycerol (13-methyl-tetradecanoyl, iso-C15) + Glycerol 3-phosphate -> CMP + H+ + Phosphatidylglycerophosphate (13-methyltetradecanoyl, iso-C15) in the cytoplasm. isopentadecanoyl-CDPdiacylglycerolsn-glycerol-3-phosphate 3-phosphatidyltransferase (EC 2.7.8.5), encoded by OO7_RS07805.
- H2O + Phosphatidylglycerophosphate (13-methyltetradecanoyl, iso-C15) -> Phosphatidylglycerol (13-methyltetradecanoyl, iso-C15) + phosphate in the cytoplasm. isopentadecanoyl-Phosphatidylglycerophosphate phosphohydrolase (EC 3.1.3.27), encoded by OO7_RS09535.
- CDP-1,2-diisopentadecanoylglycerol (13-methyl-tetradecanoyl, iso-C15) + L-serine -> CMP + H+ + Phosphatidylserine (13-methyl-tetradecanoyl, iso-C15) in the cytoplasm. isopentadecanoyl-CDPdiacylglycerol-serine O-phosphatidyltransferase (EC 2.7.8.8), encoded by OO7_RS05640.
- H+ + Phosphatidylserine (13-methyl-tetradecanoyl, iso-C15) -> CO2 + Phosphatidylethanolamine (13-methyl-tetradecanoyl, iso-C15) in the cytoplasm. isopentadecanoyl-phosphatidylserine decarboxylase (EC 4.1.1.65), encoded by OO7_RS00635.
- Glycerol 3-phosphate + H+ + fa6coa,Iso-C16:0 CoA Isohexadecanoyl-CoA -> 1-isohexadecanoyl-sn-glycerol 3-phosphate (14-methyl-pentadecanoyl, iso-C16) + CoA in the cytoplasm. isohexadecanoyl-glycerol-3-phosphate O-acyltransferase (EC 2.3.1.15), encoded by OO7_RS15865 or (OO7_RS10575 and OO7_RS04345).
- 1-isohexadecanoyl-sn-glycerol 3-phosphate (14-methyl-pentadecanoyl, iso-C16) + fa6coa,Iso-C16:0 CoA Isohexadecanoyl-CoA -> CoA + H+ + 1,2-diisohexadecanoyl-sn-glycerol 3-phosphate (14-methyl-pentadecanoyl, iso-C16) in the cytoplasm. isohexadecanoyl-1-acylglycerol-3-phosphate O-acyltransferase (EC 2.3.1.51), encoded by OO7_RS04435.
- CTP + H+ + 1,2-diisohexadecanoyl-sn-glycerol 3-phosphate (14-methyl-pentadecanoyl, iso-C16) -> CDP-1,2-diisohexadecanoylglycerol (14-methyl-pentadecanoyl, iso-C16) + Diphosphate in the cytoplasm. isohexadecanoyl-phosphatidate cytidylyltransferase (EC 2.7.7.41), encoded by OO7_RS14170.
- CDP-1,2-diisohexadecanoylglycerol (14-methyl-pentadecanoyl, iso-C16) + Glycerol 3-phosphate -> CMP + H+ + Phosphatidylglycerophosphate (14-methylpentadecanoyl, iso-C16) in the cytoplasm. isohexadecanoyl-CDPdiacylglycerolsn-glycerol-3-phosphate 3-phosphatidyltransferase (EC 2.7.8.5), encoded by OO7_RS07805.
- H2O + Phosphatidylglycerophosphate (14-methylpentadecanoyl, iso-C16) -> Phosphatidylglycerol (14-methylpentadecanoyl, iso-C16) + phosphate in the cytoplasm. isohexadecanoyl-Phosphatidylglycerophosphate phosphohydrolase (EC 3.1.3.27), encoded by OO7_RS09535.
- CDP-1,2-diisohexadecanoylglycerol (14-methyl-pentadecanoyl, iso-C16) + L-serine -> CMP + H+ + Phosphatidylserine (14-methyl-pentadecanoyl, iso-C16) in the cytoplasm. isohexadecanoyl-CDPdiacylglycerol-serine O-phosphatidyltransferase (EC 2.7.8.8), encoded by OO7_RS05640.
- H+ + Phosphatidylserine (14-methyl-pentadecanoyl, iso-C16) -> CO2 + Phosphatidylethanolamine (14-methyl-pentadecanoyl, iso-C16) in the cytoplasm. isohexadecanoyl-phosphatidylserine decarboxylase (EC 4.1.1.65), encoded by OO7_RS00635.
- Glycerol 3-phosphate + fa11coa, Iso-C17:0 CoA Isoheptadecanoyl-CoA -> 1-isoheptadecanoyl-sn-glycerol 3-phosphate (15-methyl-hexadecanoyl, iso-C17) + CoA in the cytoplasm. isoheptadecanoyl-glycerol-3-phosphate O-acyltransferase (EC 2.3.1.15), encoded by OO7_RS15865 or (OO7_RS10575 and OO7_RS04345).
- 1-isoheptadecanoyl-sn-glycerol 3-phosphate (15-methyl-hexadecanoyl, iso-C17) + fa11coa, Iso-C17:0 CoA Isoheptadecanoyl-CoA -> CoA + 1,2-diisoheptadecanoyl-sn-glycerol 3-phosphate (15-methyl-hexadecanoyl, iso-C17) in the cytoplasm. isoheptadecanoyl-1-acylglycerol-3-phosphate O-acyltransferase (EC 2.3.1.51), encoded by OO7_RS04435.
- CTP + H+ + 1,2-diisoheptadecanoyl-sn-glycerol 3-phosphate (15-methyl-hexadecanoyl, iso-C17) -> CDP-1,2-diisoheptadecanoylglycerol (15-methyl-hexadecanoyl, iso-C17) + Diphosphate in the cytoplasm. isoheptadecanoyl-phosphatidate cytidylyltransferase (EC 2.7.7.41), encoded by OO7_RS14170.
- CDP-1,2-diisoheptadecanoylglycerol (15-methyl-hexadecanoyl, iso-C17) + Glycerol 3-phosphate -> CMP + H+ + Phosphatidylglycerophosphate (15-methyl-hexadecanoyl, iso-C17) in the cytoplasm. isoheptadecanoyl-CDPdiacylglycerolsn-glycerol-3-phosphate 3-phosphatidyltransferase (EC 2.7.8.5), encoded by OO7_RS07805.
- H2O + Phosphatidylglycerophosphate (15-methyl-hexadecanoyl, iso-C17) -> Phosphatidylglycerol (15-methyl-hexadecanoyl, iso-C17) + phosphate in the cytoplasm. isoheptadecanoyl-Phosphatidylglycerophosphate phosphohydrolase (EC 3.1.3.27), encoded by OO7_RS09535.
- CDP-1,2-diisoheptadecanoylglycerol (15-methyl-hexadecanoyl, iso-C17) + L-serine -> CMP + H+ + Phosphatidylserine (15-methyl-hexadecanoyl, iso-C17) in the cytoplasm. isoheptadecanoyl-CDPdiacylglycerol-serine O-phosphatidyltransferase (EC 2.7.8.8), encoded by OO7_RS05640.
- H+ + Phosphatidylserine (15-methyl-hexadecanoyl, iso-C17) -> CO2 + Phosphatidylethanolamine (15-methyl-hexadecanoyl, iso-C17) in the cytoplasm. isoheptadecanoyl-phosphatidylserine decarboxylase (EC 4.1.1.65), encoded by OO7_RS00635.
- Glycerol 3-phosphate + NAD+ <-> Dihydroxyacetone phosphate + H+ + NADH in the cytoplasm. Glycerol-3-Phosphate Dehydrogenase (NAD) (EC 1.1.1.94), encoded by OO7_RS01255.
- Dihydroxyacetone phosphate + H2O -> glycerone + phosphate in the cytoplasm. Alkaline Phosphatase (EC 3.1.3.1), encoded by OO7_RS15355 or OO7_RS00195.
- Glycerol 3-phosphate + NADP+ -> Dihydroxyacetone phosphate + H+ + NADPH in the cytoplasm. glycerol-3-phosphate dehydrogenase (NADP) (EC 1.1.1.94), encoded by OO7_RS01255.
- Glycerol 3-phosphate + Ubiquinone-8 -> Dihydroxyacetone phosphate + Ubiquinol-8 in the cytoplasm. glycerol-3-phosphate dehydrogenase (ubiquinone-8) (EC 1.1.99.5), encoded by OO7_RS02500 or (OO7_RS03665 and OO7_RS03670).
- Glycerol 3-phosphate + Menaquinone 8 -> Dihydroxyacetone phosphate + Menaquinol 8 in the cytoplasm. glycerol-3-phosphate dehydrogenase (menaquinone-8) (EC 1.1.99.5), encoded by OO7_RS02500 or (OO7_RS03665 and OO7_RS03670).
- 2-Demethylmenaquinone 8 + Glycerol 3-phosphate -> 2-Demethylmenaquinol 8 + Dihydroxyacetone phosphate in the cytoplasm. glycerol-3-phosphate dehydrogenase (demethylmenaquinone-8) (EC 1.1.99.5), encoded by OO7_RS02500 or (OO7_RS03665 and OO7_RS03670).
- FAD + Glycerol 3-phosphate -> Dihydroxyacetone phosphate + FADH2 in the cytoplasm. glycerol 3 phosphate dehydrogenase FAD irreversible, encoded by OO7_RS03670 or OO7_RS02500 or OO7_RS03665.
- CDP-1,2-ditetradecanoylglycerol + L-serine -> CMP + H+ + phosphatidylserine (ditetradecanoyl, n-C14:0) in the cytoplasm. Phosphatidylserine syntase (n-C14:0) (EC 2.7.8.8), encoded by OO7_RS05640.
- H+ + phosphatidylserine (ditetradecanoyl, n-C14:0) -> CO2 + phosphatidylethanolamine (ditetradecanoyl, n-C14:0) in the cytoplasm. Phosphatidylserine decarboxylase (n-C14:0) (EC 4.1.1.65), encoded by OO7_RS00635.
- 1,2-Diacyl-sn-glycerol (didodecanoyl, n-C12:0) + ATP -> ADP + H+ + 1,2-didodecanoyl-sn-glycerol 3-phosphate in the cytoplasm. diacylglycerol kinase (n-C12:0) (EC 2.7.1.107), encoded by OO7_RS15860.
- 1,2-Diacyl-sn-glycerol (ditetradecanoyl, n-C14:0) + ATP -> ADP + H+ + 1,2-ditetradecanoyl-sn-glycerol 3-phosphate in the cytoplasm. diacylglycerol kinase (n-C14:0) (EC 2.7.1.107), encoded by OO7_RS15860.
- 1,2-Diacyl-sn-glycerol (ditetradec-7-enoyl, n-C14:1) + ATP -> ADP + H+ + 1,2-ditetradec-7-enoyl-sn-glycerol 3-phosphate in the cytoplasm. diacylglycerol kinase (n-C14:1) (EC 2.7.1.107), encoded by OO7_RS15860.
- 1,2-Diacyl-sn-glycerol (dihexadecanoyl, n-C16:0) + ATP -> ADP + H+ + 1,2-dihexadecanoyl-sn-glycerol 3-phosphate in the cytoplasm. diacylglycerol kinase (n-C16:0) (EC 2.7.1.107), encoded by OO7_RS15860.
- 1,2-Diacyl-sn-glycerol (dihexadec-9-enoyl, n-C16:1) + ATP -> ADP + H+ + 1,2-dihexadec-9-enoyl-sn-glycerol 3-phosphate in the cytoplasm. diacylglycerol kinase (n-C16:1) (EC 2.7.1.107), encoded by OO7_RS15860.
- 1,2-Diacyl-sn-glycerol (dioctadecanoyl, n-C18:0) + ATP -> ADP + H+ + 1,2-dioctadecanoyl-sn-glycerol 3-phosphate in the cytoplasm. diacylglycerol kinase (n-C18:0) (EC 2.7.1.107), encoded by OO7_RS15860.
- 1,2-Diacyl-sn-glycerol (dioctadec-11-enoyl, n-C18:1) + ATP -> ADP + H+ + 1,2-dioctadec-11-enoyl-sn-glycerol 3-phosphate in the cytoplasm. diacylglycerol kinase (n-C18:1) (EC 2.7.1.107), encoded by OO7_RS15860.
- sn-Glycero-3-phosphocholine + H2O -> Choline + Glycerol 3-phosphate + H+ in the cytoplasm. Glycerophosphodiester Phosphodiesterase (Glycerophosphocholine) (EC 3.1.4.2, 3.1.4.46), encoded by OO7_RS13410 or OO7_RS03655.
- 1,2-Dianteisoheptadecanoyl-sn-glycerol + ATP -> ADP + H+ + 1,2-dianteisoheptadecanoyl-sn-glycerol 3-phosphate (14-methyl-hexadecanoyl, anteiso-C17) in the cytoplasm. anteisoheptadecanoyl-Diacylglycerol kinase (EC 2.7.1.107), encoded by OO7_RS15860.
- 1,2-Dianteisopentadecanoyl-sn-glycerol + ATP -> ADP + H+ + 1,2-dianteisopentadecanoyl-sn-glycerol 3-phosphate (12-methyl-tetradecanoyl, anteiso-C15) in the cytoplasm. anteisopentadecanoyl-Diacylglycerol kinase (EC 2.7.1.107), encoded by OO7_RS15860.
- 1,2-Diisoheptadecanoyl-sn-glycerol + ATP -> ADP + H+ + 1,2-diisoheptadecanoyl-sn-glycerol 3-phosphate (15-methyl-hexadecanoyl, iso-C17) in the cytoplasm. isoheptadecanoyl-Diacylglycerol kinase (EC 2.7.1.107), encoded by OO7_RS15860.
- 1,2-Diisohexadecanoyl-sn-glycerol + ATP -> ADP + H+ + 1,2-diisohexadecanoyl-sn-glycerol 3-phosphate (14-methyl-pentadecanoyl, iso-C16) in the cytoplasm. isohexadecanoyl-Diacylglycerol kinase (EC 2.7.1.107), encoded by OO7_RS15860.
- 1,2-Diisopentadecanoyl-sn-glycerol + ATP -> ADP + H+ + 1,2-diisopentadecanoyl-sn-glycerol 3-phosphate (13-methyl-tetradecanoyl, iso-C15) in the cytoplasm. isopentadecanoyl-Diacylglycerol kinase (EC 2.7.1.107), encoded by OO7_RS15860.
- 1,2-Diisotetradecanoyl-sn-glycerol + ATP -> ADP + H+ + 1,2-diisotetradecanoyl-sn-glycerol 3-phosphate (12-methyl-tridecanoyl, iso-C14) in the cytoplasm. isotetradecanoyl-Diacylglycerol kinase (EC 2.7.1.107), encoded by OO7_RS15860.
- 1-Acyl-sn-glycero-3-phosphoethanolamine (n-C12:0) + H2O -> laurate + sn-Glycero-3-phosphoethanolamine + H+ in the cytoplasm. Lysophospholipase L1 (2-acylglycerophosphoethanolamine, n-C12:0) (EC 3.1.1.5), encoded by OO7_RS00660.
- sn-Glycero-3-phosphoethanolamine + H2O -> Ethanolamine + Glycerol 3-phosphate + H+ in the cytoplasm. Glycerophosphodiester phosphodiesterase (Glycerophosphoethanolamine) (EC 3.1.4.46), encoded by OO7_RS13410 or OO7_RS03655.
- 1-Acyl-sn-glycero-3-phosphoethanolamine (n-C14:0) + H2O -> sn-Glycero-3-phosphoethanolamine + H+ + tetradecanoate (n-C14:0) in the cytoplasm. Lysophospholipase L1 (2-acylglycerophosphoethanolamine, n-C14:0) (EC 3.1.1.5), encoded by OO7_RS00660.
- 1-Acyl-sn-glycero-3-phosphoethanolamine (n-C14:1) + H2O -> sn-Glycero-3-phosphoethanolamine + H+ + tetradecenoate (n-C14:1) in the cytoplasm. Lysophospholipase L1 (2-acylglycerophosphoethanolamine, n-C14:1) (EC 3.1.1.5), encoded by OO7_RS00660.
- 1-Acyl-sn-glycero-3-phosphoethanolamine (n-C16:0) + H2O -> sn-Glycero-3-phosphoethanolamine + H+ + Hexadecanoate (n-C16:0) in the cytoplasm. Lysophospholipase L1 (2-acylglycerophosphoethanolamine, n-C16:0) (EC 3.1.1.5), encoded by OO7_RS00660.
- 1-Acyl-sn-glycero-3-phosphoethanolamine (n-C16:1) + H2O -> sn-Glycero-3-phosphoethanolamine + H+ + Hexadecenoate (n-C16:1) in the cytoplasm. Lysophospholipase L1 (2-acylglycerophosphoethanolamine, n-C16:1) (EC 3.1.1.5), encoded by OO7_RS00660.
- 1-Acyl-sn-glycero-3-phosphoethanolamine (n-C18:0) + H2O -> sn-Glycero-3-phosphoethanolamine + H+ + octadecanoate (n-C18:0) in the cytoplasm. Lysophospholipase L1 (2-acylglycerophosphoethanolamine, n-C18:0) (EC 3.1.1.5), encoded by OO7_RS00660.
- 1-Acyl-sn-glycero-3-phosphoethanolamine (n-C18:1) + H2O -> sn-Glycero-3-phosphoethanolamine + H+ + octadecenoate (n-C18:1) in the cytoplasm. Lysophospholipase L1 (2-acylglycerophosphoethanolamine, n-C18:1) (EC 3.1.1.5), encoded by OO7_RS00660.
- 1-Acyl-sn-glycero-3-phosphoglycerol (n-C12:0) + H2O -> laurate + Glycerophosphoglycerol + H+ in the cytoplasm. Lysophospholipase L1 (2-acylglycerophosphoglycerol, n-C12:0) (EC 3.1.1.5), encoded by OO7_RS00660.
- Glycerophosphoglycerol + H2O -> Glycerol 3-phosphate + Glycerol + H+ in the cytoplasm. Glycerophosphodiester phosphodiesterase (Glycerophosphoglycerol) (EC 3.1.4.46), encoded by OO7_RS13410 or OO7_RS03655.
- 1-Acyl-sn-glycero-3-phosphoglycerol (n-C14:0) + H2O -> Glycerophosphoglycerol + H+ + tetradecanoate (n-C14:0) in the cytoplasm. Lysophospholipase L1 (2-acylglycerophosphoglycerol, n-C14:0) (EC 3.1.1.5), encoded by OO7_RS00660.
- 1-Acyl-sn-glycero-3-phosphoglycerol (n-C14:1) + H2O -> Glycerophosphoglycerol + H+ + tetradecenoate (n-C14:1) in the cytoplasm. Lysophospholipase L1 (2-acylglycerophosphoglycerol, n-C14:1) (EC 3.1.1.5), encoded by OO7_RS00660.
- 1-Acyl-sn-glycero-3-phosphoglycerol (n-C16:0) + H2O -> Glycerophosphoglycerol + H+ + Hexadecanoate (n-C16:0) in the cytoplasm. Lysophospholipase L1 (2-acylglycerophosphoglycerol, n-C16:0) (EC 3.1.1.5), encoded by OO7_RS00660.
- 1-Acyl-sn-glycero-3-phosphoglycerol (n-C16:1) + H2O -> Glycerophosphoglycerol + H+ + Hexadecenoate (n-C16:1) in the cytoplasm. Lysophospholipase L1 (2-acylglycerophosphoglycerol, n-C16:1) (EC 3.1.1.5), encoded by OO7_RS00660.
- 1-Acyl-sn-glycero-3-phosphoglycerol (n-C18:0) + H2O -> Glycerophosphoglycerol + H+ + octadecanoate (n-C18:0) in the cytoplasm. Lysophospholipase L1 (2-acylglycerophosphoglycerol, n-C18:0) (EC 3.1.1.5), encoded by OO7_RS00660.
- 1-Acyl-sn-glycero-3-phosphoglycerol (n-C18:1) + H2O -> Glycerophosphoglycerol + H+ + octadecenoate (n-C18:1) in the cytoplasm. Lysophospholipase L1 (2-acylglycerophosphoglycerol, n-C18:1) (EC 3.1.1.5), encoded by OO7_RS00660.
- 2-dodecanoyl-sn-glycerol 3-phosphate + H2O -> laurate + Glycerol 3-phosphate + 2 H+ in the cytoplasm. Lysophospholipase L2 (2-acylglycerophosphotidate, n-C12:0) (EC 3.1.1.5), encoded by OO7_RS00660.
- 2-tetradecanoyl-sn-glycerol 3-phosphate + H2O -> Glycerol 3-phosphate + 2 H+ + tetradecanoate (n-C14:0) in the cytoplasm. Lysophospholipase L2 (2-acylglycerophosphotidate, n-C14:0) (EC 3.1.1.5), encoded by OO7_RS00660.
- 2-tetradec-7-enoyl-sn-glycerol 3-phosphate + H2O -> Glycerol 3-phosphate + 2 H+ + tetradecenoate (n-C14:1) in the cytoplasm. Lysophospholipase L2 (2-acylglycerophosphotidate, n-C14:1) (EC 3.1.1.5), encoded by OO7_RS00660.
- 2-hexadecanoyl-sn-glycerol 3-phosphate + H2O -> Glycerol 3-phosphate + 2 H+ + Hexadecanoate (n-C16:0) in the cytoplasm. Lysophospholipase L2 (2-acylglycerophosphotidate, n-C16:0) (EC 3.1.1.5), encoded by OO7_RS00660.
- 2-hexadec-9-enoyl-sn-glycerol 3-phosphate + H2O -> Glycerol 3-phosphate + 2 H+ + Hexadecenoate (n-C16:1) in the cytoplasm. Lysophospholipase L2 (2-acylglycerophosphotidate, n-C16:1) (EC 3.1.1.5), encoded by OO7_RS00660.
- 2-octadecanoyl-sn-glycerol 3-phosphate + H2O -> Glycerol 3-phosphate + 2 H+ + octadecanoate (n-C18:0) in the cytoplasm. Lysophospholipase L2 (2-acylglycerophosphotidate, n-C18:0) (EC 3.1.1.5), encoded by OO7_RS00660.
- 2-octadec-11-enoyl-sn-glycerol 3-phosphate + H2O -> Glycerol 3-phosphate + 2 H+ + octadecenoate (n-C18:1) in the cytoplasm. Lysophospholipase L2 (2-acylglycerophosphotidate, n-C18:1) (EC 3.1.1.5), encoded by OO7_RS00660.
- 2-Acyl-sn-glycero-3-phosphoethanolamine (n-C12:0) + H2O -> laurate + sn-Glycero-3-phosphoethanolamine + H+ in the cytoplasm. Lysophospholipase L2 (2-acylglycerophosphoethanolamine, n-C12:0) (EC 3.1.1.5), encoded by OO7_RS00660.
- 2-Acyl-sn-glycero-3-phosphoethanolamine (n-C14:0) + H2O -> sn-Glycero-3-phosphoethanolamine + H+ + tetradecanoate (n-C14:0) in the cytoplasm. Lysophospholipase L2 (2-acylglycerophosphoethanolamine, n-C14:0) (EC 3.1.1.5), encoded by OO7_RS00660.
- 2-Acyl-sn-glycero-3-phosphoethanolamine (n-C14:1) + H2O -> sn-Glycero-3-phosphoethanolamine + H+ + tetradecenoate (n-C14:1) in the cytoplasm. Lysophospholipase L2 (2-acylglycerophosphoethanolamine, n-C14:1) (EC 3.1.1.5), encoded by OO7_RS00660.
- 2-Acyl-sn-glycero-3-phosphoethanolamine (n-C16:0) + H2O -> sn-Glycero-3-phosphoethanolamine + H+ + Hexadecanoate (n-C16:0) in the cytoplasm. Lysophospholipase L2 (2-acylglycerophosphoethanolamine, n-C16:0) (EC 3.1.1.5), encoded by OO7_RS00660.
- 2-Acyl-sn-glycero-3-phosphoethanolamine (n-C16:1) + H2O -> sn-Glycero-3-phosphoethanolamine + H+ + Hexadecenoate (n-C16:1) in the cytoplasm. Lysophospholipase L2 (2-acylglycerophosphoethanolamine, n-C16:1) (EC 3.1.1.5), encoded by OO7_RS00660.
- 2-Acyl-sn-glycero-3-phosphoethanolamine (n-C18:0) + H2O -> sn-Glycero-3-phosphoethanolamine + H+ + octadecanoate (n-C18:0) in the cytoplasm. Lysophospholipase L2 (2-acylglycerophosphoethanolamine, n-C18:0) (EC 3.1.1.5), encoded by OO7_RS00660.
- 2-Acyl-sn-glycero-3-phosphoethanolamine (n-C18:1) + H2O -> sn-Glycero-3-phosphoethanolamine + H+ + octadecenoate (n-C18:1) in the cytoplasm. Lysophospholipase L2 (2-acylglycerophosphoethanolamine, n-C18:1) (EC 3.1.1.5), encoded by OO7_RS00660.
- 2-Acyl-sn-glycero-3-phosphoglycerol (n-C12:0) + H2O -> laurate + Glycerophosphoglycerol + H+ in the cytoplasm. Lysophospholipase L2 (2-acylglycerophosphoglycerol, n-C12:0) (EC 3.1.1.5), encoded by OO7_RS00660.
- 2-Acyl-sn-glycero-3-phosphoglycerol (n-C14:0) + H2O -> Glycerophosphoglycerol + H+ + tetradecanoate (n-C14:0) in the cytoplasm. Lysophospholipase L2 (2-acylglycerophosphoglycerol, n-C14:0) (EC 3.1.1.5), encoded by OO7_RS00660.
- 2-Acyl-sn-glycero-3-phosphoglycerol (n-C14:1) + H2O -> Glycerophosphoglycerol + H+ + tetradecenoate (n-C14:1) in the cytoplasm. Lysophospholipase L2 (2-acylglycerophosphoglycerol, n-C14:1) (EC 3.1.1.5), encoded by OO7_RS00660.
- 2-Acyl-sn-glycero-3-phosphoglycerol (n-C16:0) + H2O -> Glycerophosphoglycerol + H+ + Hexadecanoate (n-C16:0) in the cytoplasm. Lysophospholipase L2 (2-acylglycerophosphoglycerol, n-C16:0) (EC 3.1.1.5), encoded by OO7_RS00660.
- 2-Acyl-sn-glycero-3-phosphoglycerol (n-C16:1) + H2O -> Glycerophosphoglycerol + H+ + Hexadecenoate (n-C16:1) in the cytoplasm. Lysophospholipase L2 (2-acylglycerophosphoglycerol, n-C16:1) (EC 3.1.1.5), encoded by OO7_RS00660.
- 2-Acyl-sn-glycero-3-phosphoglycerol (n-C18:0) + H2O -> Glycerophosphoglycerol + H+ + octadecanoate (n-C18:0) in the cytoplasm. Lysophospholipase L2 (2-acylglycerophosphoglycerol, n-C18:0) (EC 3.1.1.5), encoded by OO7_RS00660.
- 2-Acyl-sn-glycero-3-phosphoglycerol (n-C18:1) + H2O -> Glycerophosphoglycerol + H+ + octadecenoate (n-C18:1) in the cytoplasm. Lysophospholipase L2 (2-acylglycerophosphoglycerol, n-C18:1) (EC 3.1.1.5), encoded by OO7_RS00660.